Glycerophospholipid metabolism in Blastomonas ursincola

Class: Membrane lipid metabolism. Proteins placed by automatic annotation (unreviewed entries).

Member: glycerol-3-phosphate dehydrogenase [NAD(P)(+)] (EC 1.1.1.94); glycerol-3-phosphate dehydrogenase (NAD(+)) (EC 1.1.1.8). Genes: gpsA (FG486_17715, A0A7V8RGU2)
  sn-glycerol 3-phosphate + NAD(+) = dihydroxyacetone phosphate + NADH + H(+) [RHEA:11092]
  sn-glycerol 3-phosphate + NADP(+) = dihydroxyacetone phosphate + NADPH + H(+) [RHEA:11096]
